A KEGG organism pathway
Organism: Marmota marmota marmota (Alpine marmot) (Eukaryotes > Animals > Mammals > Rodents)
Genes are placed on KEGG's reference pathway by orthology. The organism may not use every step.

## Genes
- Cdk7 (107139285): cyclin-dependent kinase 7 [K02202; EC 2.7.11.22, 2.7.11.23]
- Pole (107159040): DNA polymerase epsilon catalytic subunit A isoform X1 [K02324; EC 2.7.7.7]
- Pole2 (107143524): DNA polymerase epsilon subunit 2 [K02325; EC 2.7.7.7]
- Pole3 (107147677): DNA polymerase epsilon subunit 3 [K02326; EC 2.7.7.7]
- Pold1 (107151216): DNA polymerase delta catalytic subunit [K02327; EC 2.7.7.7]
- Pold2 (107146216): DNA polymerase delta subunit 2 [K02328]
- Polr2a (107157993): DNA-directed RNA polymerase II subunit RPB1 [K03006; EC 2.7.7.6]
- Polr2l (107142300): LOW QUALITY PROTEIN: DNA-directed RNA polymerases I, II, and III subunit RPABC5 [K03007]
- 107142368: DNA-directed RNA polymerases I, II, and III subunit RPABC4 [K03009]
- Polr2k (107142833): DNA-directed RNA polymerases I, II, and III subunit RPABC4 [K03009]
- 107144950: DNA-directed RNA polymerases I, II, and III subunit RPABC4-like [K03009]
- 107154336: DNA-directed RNA polymerases I, II, and III subunit RPABC4-like [K03009]
- Polr2b (107139257): DNA-directed RNA polymerase II subunit RPB2 isoform X1 [K03010; EC 2.7.7.6]
- 107149608: LOW QUALITY PROTEIN: DNA-directed RNA polymerase II subunit RPB2-like [K03010; EC 2.7.7.6]
- Polr2c (107144829): DNA-directed RNA polymerase II subunit RPB3 [K03011]
- Polr2d (107136797): DNA-directed RNA polymerase II subunit RPB4 isoform X2 [K03012]
- 107149293: DNA-directed RNA polymerase II subunit RPB4-like [K03012]
- Polr2e (107157238): DNA-directed RNA polymerases I, II, and III subunit RPABC1 isoform X1 [K03013]
- Polr2f (107139869): DNA-directed RNA polymerases I, II, and III subunit RPABC2 isoform X1 [K03014]
- Polr2g (107135931): DNA-directed RNA polymerase II subunit RPB7 [K03015]
- 107145597: DNA-directed RNA polymerases I, II, and III subunit RPABC3-like [K03016]
- Polr2h (107154327): DNA-directed RNA polymerases I, II, and III subunit RPABC3 [K03016]
- Polr2i (107151820): DNA-directed RNA polymerase II subunit RPB9 [K03017]
- Gtf2h1 (107158166): transcription initiation factor TFIIH subunit 1 [K03141]
- Gtf2h2c (107139423): transcription initiation factor TFIIH subunit 2 [K03142]
- Gtf2h3 (107156381): transcription initiation factor TFIIH subunit 3 [K03143]
- Gtf2h4 (107160463): transcription initiation factor TFIIH subunit 4 [K03144]
- Pold3 (107135517): DNA polymerase delta subunit 3 [K03504]
- Pold4 (107156998): DNA polymerase delta subunit 4 [K03505]
- Pole4 (107154240): DNA polymerase epsilon subunit 4 [K03506; EC 2.7.7.7]
- Rbx1 (107155854): E3 ubiquitin-protein ligase RBX1 isoform X1 [K03868; EC 2.3.2.32]
- Pcna (107139815): proliferating cell nuclear antigen [K04802]
- Ccnh (107152338): cyclin H [K06634]
- Rpa1 (107155201): replication factor A1 [K07466]
- Ddb2 (107135807): DNA damage-binding protein 2 isoform X1 [K10140]
- Ercc8 (107151865): DNA excision repair protein ERCC-8 [K10570]
- Cul4a (107140732): cullin 4 [K10609]
- Cul4b (107152988): cullin 4 [K10609]
- Ddb1 (107135889): DNA damage-binding protein 1 [K10610]
- Rpa2 (107142063): replication factor A2 [K10739]
- Rpa3 (107144469): replication factor A3 [K10740]
- 107146291: replication factor A3 [K10740]
- Lig1 (107151300): DNA ligase 1 isoform X1 [K10747; EC 6.5.1.1, 6.5.1.6, 6.5.1.7]
- Rfc1 (107139187): replication factor C subunit 1 [K10754]
- Rfc2 (107147029): replication factor C subunit 2/4 [K10755]
- Rfc4 (107154357): replication factor C subunit 2/4 [K10755]
- Rfc3 (107140982): replication factor C subunit 3/5 [K10756]
- Rfc5 (107156450): replication factor C subunit 3/5 [K10756]
- Xpc (107150148): xeroderma pigmentosum group C-complementing protein [K10838]
- 107137111: UV excision repair protein RAD23 [K10839]
- Rad23a (107145248): UV excision repair protein RAD23 [K10839]
- Rad23b (107147719): UV excision repair protein RAD23 [K10839]
- 107134728: centrin-2 [K10840]
- Cetn2 (107152508): centrin-2 [K10840]
- Ercc6 (107153362): DNA excision repair protein ERCC-6 [K10841]
- Mnat1 (107145849): CDK-activating kinase assembly factor MAT1 [K10842]
- Ercc3 (107136788): general transcription and DNA repair factor IIH helicase subunit XPB isoform X1 [K10843; EC 5.6.2.4]
- Ercc2 (107151350): general transcription and DNA repair factor IIH helicase subunit XPD isoform X1 [K10844; EC 5.6.2.3]
- Gtf2h5 (107153136): TFIIH basal transcription factor complex TTD-A subunit [K10845]
- Ercc5 (107140918): DNA excision repair protein ERCC-5 [K10846]
- Xpa (107147636): DNA-repair protein complementing XP-A cells [K10847]
- Ercc4 (107146525): DNA excision repair protein ERCC-4 [K10848; EC 3.1.-.-]
- Ercc1 (107151609): DNA excision repair protein ERCC-1 [K10849]
- Polr2m (125610327): DNA-directed RNA polymerase II subunit GRINL1A [K21987]
- Uvssa (107139076): UV-stimulated scaffold protein A [K23720]

This pathway is Nucleotide excision repair - Marmota marmota marmota (Alpine marmot).
KEGG pathway mmma03420
Class: Genetic Information Processing > Replication and repair

Nucleotide excision repair (NER) is a mechanism to recognize and repair bulky DNA damage caused by compounds, environmental carcinogens, and exposure to UV-light. In humans hereditary defects in the NER pathway are linked to at least three diseases: xeroderma pigmentosum (XP), Cockayne syndrome (CS), and trichothiodystrophy (TTD). The repair of damaged DNA involves at least 30 polypeptides within two different sub-pathways of NER known as transcription-coupled repair (TCR-NER) and global genome repair (GGR-NER). TCR refers to the expedited repair of lesions located in the actively transcribed strand of genes by RNA polymerase II (RNAP II). In GGR-NER the first step of damage recognition involves XPC-hHR23B complex together with XPE complex (in prokaryotes, uvrAB complex). The following steps of GGR-NER and TCR-NER are similar.
